D-glucarate degradation in Micromonospora mirobrigensis

Class: Carbohydrate acid metabolism. Proteins placed by automatic annotation (unreviewed entries).

Sub-pathway: 2,5-dioxopentanoate from D-glucarate
Step 2 of 2: 5-dehydro-4-deoxyglucarate dehydratase (EC 4.2.1.41). Genes: GA0070564_11221 (A0A1C5AKK5)
  5-dehydro-4-deoxy-D-glucarate + H(+) = 2,5-dioxopentanoate + CO2 + H2O [RHEA:24608]
